A KEGG organism pathway
Organism: Rodentibacter pneumotropicus (Prokaryotes > Bacteria > other Gammaproteobacteria > Rodentibacter)
Genes are placed on KEGG's reference pathway by orthology. The organism may not use every step.

[Reaction sequence 1]
(1) L-Serine => O-Acetyl-L-serine. L-Serine + Acetyl-CoA <=> O-Acetyl-L-serine + CoA (R00586, EC 2.3.1.30). Catalysed by serine O-acetyltransferase: cysE (NCTC8284_00131).
(2) O-Acetyl-L-serine + Hydrogen sulfide => L-Cysteine. O-Acetyl-L-serine + Hydrogen sulfide <=> L-Cysteine + Acetate (R00897, EC 2.5.1.47). Catalysed by cysteine synthase: cysK_1 (NCTC8284_03807).

[Further reactions]
- 3'-Phosphoadenylyl sulfate => Adenylyl sulfate. 3'-Phosphoadenylyl sulfate + H2O <=> Adenylyl sulfate + Orthophosphate (R00508, EC 3.1.3.7). Catalysed by 3'(2'), 5'-bisphosphate nucleotidase: cysQ_1 (NCTC8284_00013).
- O-Succinyl-L-homoserine + Hydrogen sulfide => Succinate + L-Homocysteine. O-Succinyl-L-homoserine + Hydrogen sulfide <=> L-Homocysteine + Succinate (R01288, EC 2.5.1.48). Catalysed by cystathionine gamma-synthase: metB_2 (NCTC8284_03027).
- Thiosulfate => Sulfite. Thiosulfate + Cyanide ion <=> Sulfite + Thiocyanate (R01931, EC 2.8.1.1). Catalysed by thiosulfate sulfurtransferase: glpE (NCTC8284_00325).
- L-Homoserine => O-Succinyl-L-homoserine. Succinyl-CoA + L-Homoserine <=> CoA + O-Succinyl-L-homoserine (R01777, EC 2.3.1.46). Catalysed by homoserine O-acetyltransferase/O-succinyltransferase: metX_2 (NCTC8284_02573).

The pathway described above: Sulfur metabolism - Rodentibacter pneumotropicus
KEGG pathway rpne00920
Class: Metabolism > Energy metabolism

[Modules complete in this genome]
- Cysteine biosynthesis, serine => cysteine (M00021)
